GABA aminotransferase deficiency pathway
Canis lupus familiaris, Rat Genome Database Pathway Ontology annotations

A condition caused by alterations in gamma aminobutyric acid metabolism due to defects in the 4-aminobutyrate aminotransferase enzyme.

Identifier: PW:0002095
Synonyms: gamma aminobutyric acid transaminase deficiency pathway
Parent terms: is a inborn error of amino acid metabolism pathway
Evidence codes: ISO sequence orthology

Genes annotated directly: ISO from SMPDB (9):
ABAT, AOC3, ALDH6A1, ALDH2, GAD1, DPYD, CNDP1, UPB1, DPYS
